Organism: Fragaria vesca
Source: MapMan bin assignment (PLAZA 5.0)

Abscisic acid (46):
FvH4_1g08010, FvH4_1g16080, FvH4_1g27320, FvH4_1g28670, FvH4_1g28680, FvH4_1g28690, FvH4_2g06010, FvH4_2g18020, FvH4_2g18820, FvH4_2g30070, FvH4_2g31450, FvH4_2g32040, FvH4_2g34420, FvH4_2g37060, FvH4_3g05440, FvH4_3g07710, FvH4_3g07720, FvH4_3g07731, FvH4_3g15600, FvH4_3g16730, FvH4_3g26310, FvH4_3g26980, FvH4_3g36810, FvH4_4g05900, FvH4_4g09440,
FvH4_4g22830, FvH4_4g25760, FvH4_4g26470, FvH4_4g32040, FvH4_4g32810, FvH4_4g32811, FvH4_5g15510, FvH4_5g17320, FvH4_5g20670, FvH4_5g22060, FvH4_5g25150, FvH4_6g10740, FvH4_6g23800, FvH4_6g34170, FvH4_7g02370, FvH4_7g03470, FvH4_7g16220, FvH4_7g22830, FvH4_7g25180, FvH4_7g31130, FvH4_7g34230

Signalling peptides (169):
FvH4_1g01840, FvH4_1g03100, FvH4_1g03970, FvH4_1g04050, FvH4_1g07850, FvH4_1g11830, FvH4_1g15720, FvH4_1g15740, FvH4_1g15750, FvH4_1g15760, FvH4_1g16140, FvH4_1g16820, FvH4_1g16830, FvH4_1g16841, FvH4_1g16860, FvH4_1g16861, FvH4_1g18100, FvH4_1g18570, FvH4_1g18670, FvH4_1g20560, FvH4_1g23211, FvH4_1g23231, FvH4_1g23250, FvH4_1g23830, FvH4_1g23990,
FvH4_1g28731, FvH4_2g00740, FvH4_2g01120, FvH4_2g01130, FvH4_2g02540, FvH4_2g03340, FvH4_2g03370, FvH4_2g04310, FvH4_2g04680, FvH4_2g05100, FvH4_2g05110, FvH4_2g09570, FvH4_2g09700, FvH4_2g12460, FvH4_2g13390, FvH4_2g13400, FvH4_2g13450, FvH4_2g13590, FvH4_2g14270, FvH4_2g14410, FvH4_2g16820, FvH4_2g17950, FvH4_2g18700, FvH4_2g18870, FvH4_2g18910,
FvH4_2g19210, FvH4_2g19620, FvH4_2g23871, FvH4_2g25351, FvH4_2g29730, FvH4_2g30910, FvH4_2g32750, FvH4_2g33280, FvH4_2g33410, FvH4_2g33680, FvH4_2g33710, FvH4_2g33890, FvH4_2g35090, FvH4_2g38480, FvH4_2g38490, FvH4_2g38500, FvH4_3g00520, FvH4_3g01640, FvH4_3g01660, FvH4_3g01670, FvH4_3g01672, FvH4_3g04210, FvH4_3g05310, FvH4_3g05340, FvH4_3g07300,
FvH4_3g08530, FvH4_3g09010, FvH4_3g09020, FvH4_3g10180, FvH4_3g11000, FvH4_3g13250, FvH4_3g13270, FvH4_3g18030, FvH4_3g18710, FvH4_3g19680, FvH4_3g19820, FvH4_3g20780, FvH4_3g23190, FvH4_3g29900, FvH4_3g34580, FvH4_3g38900, FvH4_3g40280, FvH4_3g41680, FvH4_3g42190, FvH4_3g43590, FvH4_4g01110, FvH4_4g05730, FvH4_4g06620, FvH4_4g09540, FvH4_4g13190,
FvH4_4g13250, FvH4_4g16460, FvH4_4g18001, FvH4_4g19680, FvH4_4g19690, FvH4_4g25660, FvH4_4g27360, FvH4_4g28190, FvH4_4g28750, FvH4_4g29040, FvH4_4g29280, FvH4_4g29510, FvH4_4g30410, FvH4_4g35060, FvH4_4g35400, FvH4_4g36380, FvH4_4g36410, FvH4_4g36411, FvH4_4g36420, FvH4_4g36601, FvH4_4g37290, FvH4_5g00070, FvH4_5g02500, FvH4_5g05610, FvH4_5g05780,
FvH4_5g08940, FvH4_5g12751, FvH4_5g13290, FvH4_5g14520, FvH4_5g14950, FvH4_5g17662, FvH4_5g24910, FvH4_5g26840, FvH4_5g31430, FvH4_5g33580, FvH4_5g33590, FvH4_6g02670, FvH4_6g05720, FvH4_6g06300, FvH4_6g06520, FvH4_6g09590, FvH4_6g16343, FvH4_6g17920, FvH4_6g29640, FvH4_6g29870, FvH4_6g32510, FvH4_6g33980, FvH4_6g36290, FvH4_6g37770, FvH4_6g41850,
FvH4_6g45090, FvH4_6g45391, FvH4_6g46570, FvH4_6g46580, FvH4_6g46610, FvH4_6g46620, FvH4_6g46640, FvH4_6g46680, FvH4_6g48590, FvH4_6g49680, FvH4_6g50260, FvH4_7g11140, FvH4_7g17590, FvH4_7g20830, FvH4_7g21500, FvH4_7g27270, FvH4_7g28290, FvH4_7g29180, FvH4_7g30170

Auxin (74):
FvH4_1g02700, FvH4_1g02730, FvH4_1g03770, FvH4_1g04240, FvH4_1g04800, FvH4_1g05630, FvH4_1g09150, FvH4_1g09830, FvH4_1g10180, FvH4_1g16980, FvH4_1g18900, FvH4_1g29070, FvH4_2g04750, FvH4_2g14550, FvH4_2g15120, FvH4_2g20150, FvH4_2g20500, FvH4_2g22520, FvH4_2g22530, FvH4_2g24750, FvH4_2g24840, FvH4_2g28650, FvH4_2g28970, FvH4_2g29930, FvH4_2g35280,
FvH4_2g36220, FvH4_3g04010, FvH4_3g09660, FvH4_3g21460, FvH4_3g23570, FvH4_3g40710, FvH4_4g02260, FvH4_4g02280, FvH4_4g04700, FvH4_4g05280, FvH4_4g06190, FvH4_4g06850, FvH4_4g06870, FvH4_4g08200, FvH4_4g14690, FvH4_4g17980, FvH4_4g18910, FvH4_4g21780, FvH4_4g25850, FvH4_4g26700, FvH4_4g32170, FvH4_4g32450, FvH4_5g05880, FvH4_5g05900, FvH4_5g17310,
FvH4_5g26041, FvH4_5g26311, FvH4_5g26330, FvH4_5g26370, FvH4_5g33790, FvH4_5g35920, FvH4_6g00660, FvH4_6g02860, FvH4_6g02870, FvH4_6g05640, FvH4_6g09330, FvH4_6g25530, FvH4_6g25540, FvH4_6g29170, FvH4_6g30850, FvH4_6g30860, FvH4_6g31930, FvH4_6g32450, FvH4_6g35590, FvH4_6g46320, FvH4_6g49240, FvH4_6g54140, FvH4_7g26180, FvH4_7g33770

Brassinosteroid (34):
FvH4_1g03910, FvH4_1g12330, FvH4_1g13420, FvH4_1g14040, FvH4_1g23130, FvH4_2g12500, FvH4_2g16320, FvH4_2g24460, FvH4_2g34560, FvH4_2g37600, FvH4_2g40170, FvH4_2g40900, FvH4_3g07480, FvH4_3g17990, FvH4_3g18510, FvH4_3g26300, FvH4_3g37400, FvH4_3g37410, FvH4_3g41420, FvH4_4g29330, FvH4_4g29331, FvH4_4g29332, FvH4_4g29333, FvH4_5g02320, FvH4_5g21570,
FvH4_5g27210, FvH4_5g30840, FvH4_6g12130, FvH4_6g12470, FvH4_6g27640, FvH4_6g33170, FvH4_6g46500, FvH4_7g14010, FvH4_7g24370

Cytokinin (56):
FvH4_1g01300, FvH4_1g06050, FvH4_1g07610, FvH4_1g07620, FvH4_2g00450, FvH4_2g00520, FvH4_2g23840, FvH4_2g24320, FvH4_2g27180, FvH4_2g30990, FvH4_2g31610, FvH4_2g35290, FvH4_2g37300, FvH4_2g38680, FvH4_2g39230, FvH4_2g40890, FvH4_3g01870, FvH4_3g03260, FvH4_3g03400, FvH4_3g03620, FvH4_3g04250, FvH4_3g04300, FvH4_3g04550, FvH4_3g04610, FvH4_3g05590,
FvH4_3g17710, FvH4_3g31870, FvH4_3g33681, FvH4_4g14440, FvH4_4g16820, FvH4_4g19230, FvH4_4g23590, FvH4_4g24870, FvH4_4g27230, FvH4_4g28360, FvH4_4g33130, FvH4_4g33470, FvH4_4g35230, FvH4_5g16240, FvH4_5g39340, FvH4_6g04970, FvH4_6g16020, FvH4_6g18230, FvH4_6g20040, FvH4_6g24360, FvH4_6g24620, FvH4_6g25290, FvH4_6g29050, FvH4_6g29740, FvH4_6g32380,
FvH4_6g41180, FvH4_7g02150, FvH4_7g02970, FvH4_7g07970, FvH4_7g25970, FvH4_7g28980

Ethylene (35):
FvH4_1g03130, FvH4_1g06950, FvH4_1g07181, FvH4_1g07190, FvH4_1g12370, FvH4_1g18490, FvH4_1g21280, FvH4_1g23240, FvH4_1g23241, FvH4_1g28720, FvH4_2g23020, FvH4_2g26120, FvH4_2g27800, FvH4_2g29100, FvH4_2g31960, FvH4_2g32470, FvH4_2g39960, FvH4_3g00321, FvH4_3g01280, FvH4_3g03480, FvH4_3g04180, FvH4_3g34740, FvH4_3g39300, FvH4_3g43580, FvH4_4g03030,
FvH4_4g08690, FvH4_5g03160, FvH4_6g02340, FvH4_6g10980, FvH4_6g16040, FvH4_6g17880, FvH4_6g42090, FvH4_7g04852, FvH4_7g04940, FvH4_7g15310

Gibberellin (45):
FvH4_1g04080 FvH4_1g04200 FvH4_1g26760 FvH4_2g22670 FvH4_2g23400 FvH4_2g23420 FvH4_2g23440 FvH4_2g23740 FvH4_2g24370 FvH4_2g27140 FvH4_2g30010 FvH4_2g30020 FvH4_2g30021 FvH4_2g30040 FvH4_2g33690 FvH4_2g35050 FvH4_2g40650 FvH4_3g05530 FvH4_3g11720 FvH4_3g14116 FvH4_3g14130 FvH4_3g16760 FvH4_3g41150 FvH4_3g41220 FvH4_4g20730
FvH4_4g27560 FvH4_4g34110 FvH4_6g00880 FvH4_6g04960 FvH4_6g09320 FvH4_6g09321 FvH4_6g17160 FvH4_6g30780 FvH4_6g40870 FvH4_6g53920 FvH4_7g06780 FvH4_7g07920 FvH4_7g07921 FvH4_7g09111 FvH4_7g09120 FvH4_7g09121 FvH4_7g12600 FvH4_7g12610 FvH4_7g26340 FvH4_7g28670

Jasmonic acid (31):
FvH4_6g35140, FvH4_7g10210, FvH4_3g43540, FvH4_7g24000, FvH4_5g31510, FvH4_2g07410, FvH4_6g34970, FvH4_5g19470, FvH4_4g34241, FvH4_3g24520, FvH4_5g05680, FvH4_3g43530, FvH4_6g45370, FvH4_2g07423, FvH4_7g16040, FvH4_5g26250, FvH4_7g14192, FvH4_2g07421, FvH4_2g40510, FvH4_2g39450, FvH4_6g18280, FvH4_7g00380, FvH4_2g37640, FvH4_5g16260, FvH4_7g00440,
FvH4_4g28021, FvH4_1g08453, FvH4_4g24180, FvH4_1g08510, FvH4_1g08454, FvH4_6g53330

Salicylic acid (10):
FvH4_1g00421, FvH4_1g07810, FvH4_2g10111, FvH4_2g10120, FvH4_3g11950, FvH4_5g10430, FvH4_5g15420, FvH4_6g38820, FvH4_6g38830, FvH4_7g17840

Strigolactone (16):
FvH4_1g05320, FvH4_2g22790, FvH4_2g31660, FvH4_2g31680, FvH4_2g33160, FvH4_2g35610, FvH4_3g38740, FvH4_4g05521, FvH4_4g07050, FvH4_4g09820, FvH4_4g17720, FvH4_5g24190, FvH4_6g20090, FvH4_6g27480, FvH4_7g10450, FvH4_7g24540

MapMan bin: Phytohormone action
Identifier: 11
Child terms with annotated genes: Phytohormone action > abscisic acid (46); Phytohormone action > signalling peptides (169); Phytohormone action > auxin (74); Phytohormone action > brassinosteroid (34); Phytohormone action > cytokinin (56); Phytohormone action > ethylene (35); Phytohormone action > gibberellin (45); Phytohormone action > jasmonic acid (31); Phytohormone action > salicylic acid (10); Phytohormone action > strigolactone (16)
